gluconeogenesis III

Organism: Zea mays Tzi8
Source: MaizeGDB_E2P2_Tzi8 E2P2 pathway table (computationally predicted pathway/genome database)

Identifier: PWY66-399
Pathway class: Gluconeogenesis
Linked pathways: pyruvate -> L-alanine + 2-oxoglutarate <=> pyruvate + L-glutamate -> (S)-lactate + NAD+ <=> pyruvate + NADH + H+; D-glucopyranose 6-phosphate -> glycogen biosynthesis
Expected taxonomic range: Metazoa
Evidence in the reference record: experimental
References: PMID 11544610, 10448530

Summary (from the reference record of this pathway):
General Background

Blood glucose levels in mammals are maintained during fasting by utilization of liver glycogen stores. When this reserve is depleted, glucose must be generated from non-sugar carbon substrates in the process known as gluconeogenesis. Most of the reactions in the process are the exact reversal of glycolysis reactions. However, the three reactions of glycolysis catalyzed by glucokinase/hexokinase, phosphofructokinase and pyruvate kinase that occur with a free energy change are circumvented during gluconeogenesis by using different enzymes.

Gluconeogenesis in mammals is perfomed primarily in the liver and to a lesser extent in the kidney cortex and intestine. The pathway is considered to start with pyruvate. The liver utilizes mainly lactate (EC 1.1.1.27) and alanine (EC 2.6.1.2) as the pyruvate source [PMID 458501]. Glycerol can also function as a gluconeogenic precursor, entering the pathway at the level of dihydroxyacetone phosphate (EC 2.7.1.30 and EC 1.1.1.8).

Lactate is formed in skeletal muscle cells during anaerobic glycolysis [PMID 14960150]. It is converted to pyruvate by lactate dehydrogenase. The conversion of glucose to lactate and back to glucose is referred to as the Cori cycle [PMID 5355347, 10484349].

In humans, gluconeogenesis occurs during periods of fasting or rigorous exercise. As carbohydrates are limited under these circumstances, it is often associated with ketosis. Hepatic gluconeogenesis is tightly regulated by the opposing actions of insulin and glucagon [PMID 19450513].

About this Pathway

In mammals gluconeogenesis is initiated in the mitochondria with the carboxylation of pyruvate to form oxaloacetate. This reaction is catalyzed by pyruvate carboxylase and requires 1 molecule of ATP [PMID 13840551]. The enzyme is stimulated by high levels of acetyl coA produced by β oxidation of fatty acids and inhibited by high levels of ADP [PMID 9597748].

Most of the remaining steps of gluconeogenesis occur in the cytosol. Since oxaloacetate cannot leave the mitochondria, two enzymes, mitochondrial malate dehydrogenase and cytosolic malate dehydrogenase, form part of a shuttle to transport oxaloacetate from the mitochondria to the cytosol. Oxaloacetate is first reduced to malate in an NADH-dependent reaction catalyzed by mitochondrial malate dehydrogenase. Malate is transported into the cytosol and oxidized back to oxaloacetate by cytosolic malate dehydrogenase [PMID 6849808].

The cytosolic phosphoenolpyruvate decarboxylase decarboxylates and phosphorylates oxaloacetate to form phosphoenolpyruvate at the expense of 1 mole of GTP [PMID 6304730]. The next steps are akin to reverse glycolysis, with the exception of the rate limiting step of gluconeogenesis, the conversion of fructose-1,6-bisphosphate to fructose-6-phosphate, which is catalyzed by the gluconeogenic enzyme fructose-1,6-bisphosphatase [PMID 8387495].

The final step of gluconeogenesis occurs in the lumen of the endoplasmic reticulum, where glucose-6-phosphate is hydrolyzed to glucose by glucose-6-phosphatase [PMID 12093795]. Glucose transporters in the endoplasmic reticulum membrane then shuttle glucose into the cytoplasm [PMID 8211187]. Since many tissues (for example, skeletal muscle) lack glucose-6-phosphatase, in these tissues gluconeogenesis is utilized for the synthesis of glycogen rather than free glucose.

Reactions in order:
1. pyruvate + hydrogen carbonate + ATP => H+ + oxaloacetate + ADP + phosphate (EC 6.4.1.1; PYRUVATE-CARBOXYLASE-RXN)
   no enzyme is linked to this step in the database
2. (S)-malate + NAD+ <=> oxaloacetate + NADH + H+ (EC 1.1.1.37; MALATE-DEH-RXN)
   enzyme: (S)-malate dehydrogenase (NAD(+), oxaloacetate-forming), encoded by Zm00042ab042240, Zm00042ab047100, Zm00042ab054100, Zm00042ab060600, Zm00042ab075820, Zm00042ab138530, Zm00042ab163460, Zm00042ab165080, Zm00042ab186270, Zm00042ab196210, Zm00042ab223270, Zm00042ab231220, Zm00042ab309930, Zm00042ab318610, Zm00042ab343360, Zm00042ab360090, Zm00042ab468240
3. oxaloacetate + GTP <=> CO2 + phosphoenolpyruvate + GDP (EC 4.1.1.32; 4.1.1.32-RXN)
   enzyme: phosphoenolpyruvate carboxykinase (GTP), encoded by Zm00042ab011570, Zm00042ab035400, Zm00042ab243770, Zm00042ab357390, Zm00042ab416460, Zm00042ab450690
4. phosphoenolpyruvate + H2O <=> 2-phospho-D-glycerate (EC 4.2.1.11; 2PGADEHYDRAT-RXN)
   enzyme: phosphopyruvate hydratase, encoded by Zm00042ab000300, Zm00042ab012310, Zm00042ab027400, Zm00042ab070240, Zm00042ab092560, Zm00042ab101010, Zm00042ab218270, Zm00042ab257190, Zm00042ab282460, Zm00042ab319130, Zm00042ab326220, Zm00042ab363680, Zm00042ab395140, Zm00042ab416090, Zm00042ab442390, Zm00042ab457710
5. 2-phospho-D-glycerate <=> 3-phospho-D-glycerate (EC 5.4.2.11; RXN-15513)
   enzyme: phosphoglycerate mutase (2,3-diphosphoglycerate-dependent), encoded by Zm00042ab019330, Zm00042ab090350, Zm00042ab175960, Zm00042ab179230, Zm00042ab202500
6. 3-phospho-D-glycerate + ATP <=> 3-phospho-D-glyceroyl phosphate + ADP (EC 2.7.2.3; PHOSGLYPHOS-RXN)
   enzyme: phosphoglycerate kinase, encoded by Zm00042ab048590, Zm00042ab048620, Zm00042ab155440, Zm00042ab242910, Zm00042ab305040, Zm00042ab336620, Zm00042ab368930, Zm00042ab371380
7. H+ + 3-phospho-D-glyceroyl phosphate + NADH <=> D-glyceraldehyde 3-phosphate + phosphate + NAD+ (EC 1.2.1.12; GAPOXNPHOSPHN-RXN)
   enzyme: glyceraldehyde-3-phosphate dehydrogenase (phosphorylating), encoded by Zm00042ab016380, Zm00042ab074410, Zm00042ab081860, Zm00042ab112980, Zm00042ab133290, Zm00042ab179350, Zm00042ab179370, Zm00042ab191330, Zm00042ab203200, Zm00042ab216160, Zm00042ab243000, Zm00042ab257060, Zm00042ab272570, Zm00042ab294100, Zm00042ab359210, Zm00042ab444730, Zm00042ab444820, Zm00042ab444880
8. D-glyceraldehyde 3-phosphate <=> glycerone phosphate (EC 5.3.1.1; TRIOSEPISOMERIZATION-RXN)
   enzyme: triose-phosphate isomerase, encoded by Zm00042ab052010, Zm00042ab101560, Zm00042ab106300, Zm00042ab127360, Zm00042ab175010, Zm00042ab229080, Zm00042ab229090, Zm00042ab271880, Zm00042ab335010, Zm00042ab351230, Zm00042ab355700, Zm00042ab358230, Zm00042ab361850, Zm00042ab384630
9. glycerone phosphate + D-glyceraldehyde 3-phosphate <=> β-D-fructofuranose 1,6-bisphosphate (EC 4.1.2.13; F16ALDOLASE-RXN)
   enzyme: fructose-bisphosphate aldolase, encoded by Zm00042ab129210, Zm00042ab148700, Zm00042ab163980, Zm00042ab196910, Zm00042ab209270, Zm00042ab349950, Zm00042ab358900, Zm00042ab381930, Zm00042ab391880, Zm00042ab404480, Zm00042ab427500
   follows step 7
10. β-D-fructofuranose 1,6-bisphosphate + H2O => β-D-fructofuranose 6-phosphate + phosphate (EC 3.1.3.11; F16BDEPHOS-RXN; location: periplasm (sensu Gram-negative Bacteria), cytosol)
   enzyme: fructose-bisphosphatase, encoded by Zm00042ab012370, Zm00042ab151290, Zm00042ab364560, Zm00042ab407420
11. β-D-fructofuranose 6-phosphate <=> α-D-glucose 6-phosphate (EC 5.3.1.9; PGLUCISOM-RXN)
   enzyme: glucose-6-phosphate isomerase, encoded by Zm00042ab060750, Zm00042ab103470, Zm00042ab330540
12. D-glucopyranose 6-phosphate + H2O => D-glucopyranose + phosphate (EC 3.1.3.58, 3.1.3.9; RXN66-526; location: periplasm (sensu Gram-negative Bacteria))
   enzyme: sugar-terminal-phosphatase, encoded by Zm00042ab067870

Genes (103): Zm00042ab042240, Zm00042ab047100, Zm00042ab054100, Zm00042ab060600, Zm00042ab075820, Zm00042ab138530, Zm00042ab163460, Zm00042ab165080, Zm00042ab186270, Zm00042ab196210, Zm00042ab223270, Zm00042ab231220, Zm00042ab309930, Zm00042ab318610, Zm00042ab343360, Zm00042ab360090, Zm00042ab468240, Zm00042ab011570, Zm00042ab035400, Zm00042ab243770, Zm00042ab357390, Zm00042ab416460, Zm00042ab450690, Zm00042ab000300, Zm00042ab012310, Zm00042ab027400, Zm00042ab070240, Zm00042ab092560, Zm00042ab101010, Zm00042ab218270, Zm00042ab257190, Zm00042ab282460, Zm00042ab319130, Zm00042ab326220, Zm00042ab363680, Zm00042ab395140, Zm00042ab416090, Zm00042ab442390, Zm00042ab457710, Zm00042ab019330, Zm00042ab090350, Zm00042ab175960, Zm00042ab179230, Zm00042ab202500, Zm00042ab048590, Zm00042ab048620, Zm00042ab155440, Zm00042ab242910, Zm00042ab305040, Zm00042ab336620, Zm00042ab368930, Zm00042ab371380, Zm00042ab016380, Zm00042ab074410, Zm00042ab081860, Zm00042ab112980, Zm00042ab133290, Zm00042ab179350, Zm00042ab179370, Zm00042ab191330, Zm00042ab203200, Zm00042ab216160, Zm00042ab243000, Zm00042ab257060, Zm00042ab272570, Zm00042ab294100, Zm00042ab359210, Zm00042ab444730, Zm00042ab444820, Zm00042ab444880, Zm00042ab052010, Zm00042ab101560, Zm00042ab106300, Zm00042ab127360, Zm00042ab175010, Zm00042ab229080, Zm00042ab229090, Zm00042ab271880, Zm00042ab335010, Zm00042ab351230, Zm00042ab355700, Zm00042ab358230, Zm00042ab361850, Zm00042ab384630, Zm00042ab129210, Zm00042ab148700, Zm00042ab163980, Zm00042ab196910, Zm00042ab209270, Zm00042ab349950, Zm00042ab358900, Zm00042ab381930, Zm00042ab391880, Zm00042ab404480, Zm00042ab427500, Zm00042ab012370, Zm00042ab151290, Zm00042ab364560, Zm00042ab407420, Zm00042ab060750, Zm00042ab103470, Zm00042ab330540, Zm00042ab067870
